L-isoleucine biosynthesis in Aspergillus violaceofuscus CBS 115571

Class: Amino-acid biosynthesis. Proteins placed by automatic annotation (unreviewed entries).

Sub-pathway: 2-oxobutanoate from L-threonine
Step 1 of 1: threonine ammonia-lyase (EC 4.3.1.19). Genes: BO99DRAFT_353761 (A0A2V5HL79)
  L-threonine = 2-oxobutanoate + NH4(+) [RHEA:22108]

Sub-pathway: L-isoleucine from 2-oxobutanoate
Step 1 of 4: acetolactate synthase (EC 2.2.1.6). Genes: BO99DRAFT_401700 (A0A2V5H8A9), BO99DRAFT_470183 (A0A2V5HJW4)
  2 pyruvate + H(+) = (2S)-2-acetolactate + CO2 [RHEA:25249]
Step 2 of 4: ketol-acid reductoisomerase (NADP(+)) (EC 1.1.1.86); ketol-acid reductoisomerase [NAD(P)(+)] (EC 1.1.1.383). Genes: BO99DRAFT_470971 (A0A2V5HGA5)
  (2R)-2,3-dihydroxy-3-methylbutanoate + NADP(+) = (2S)-2-acetolactate + NADPH + H(+) [RHEA:22068]
  (2R,3R)-2,3-dihydroxy-3-methylpentanoate + NADP(+) = (S)-2-ethyl-2-hydroxy-3-oxobutanoate + NADPH + H(+) [RHEA:13493]
Step 3 of 4: dihydroxy-acid dehydratase (EC 4.2.1.9). Genes: BO99DRAFT_476847 (A0A2V5I4X0)
  (2R)-2,3-dihydroxy-3-methylbutanoate = 3-methyl-2-oxobutanoate + H2O [RHEA:24809]
  (2R,3R)-2,3-dihydroxy-3-methylpentanoate = (S)-3-methyl-2-oxopentanoate + H2O [RHEA:27694]
Step 3 of 4: dihydroxy-acid dehydratase (EC 4.2.1.9). Genes: BO99DRAFT_485510 (A0A2V5GS94), BO99DRAFT_330017 (A0A2V5HWR1)
  (2R,3R)-2,3-dihydroxy-3-methylpentanoate = (S)-3-methyl-2-oxopentanoate + H2O [RHEA:27694]
  (2R)-2,3-dihydroxy-3-methylbutanoate = 3-methyl-2-oxobutanoate + H2O [RHEA:24809]

Not placed at a step:
Other members. Genes: BO99DRAFT_441073 (A0A2V5HHV1)
